Pathway: Glycerolipid metabolism - Georhizobium profundi
KEGG pathway abaw00561
Organism: Georhizobium profundi (Prokaryotes > Bacteria > Alphaproteobacteria > Georhizobium)
Projected from a reference pathway through KEGG orthologs, so not all of it need apply to this organism.
Class: Metabolism > Lipid metabolism

## Reactions
* 1-Acyl-sn-glycerol 3-phosphate => Phosphatidate. Phosphatidate + CoA <=> 1-Acyl-sn-glycerol 3-phosphate + Acyl-CoA (R02241, EC 2.3.1.51). Catalysed by 1-acyl-sn-glycerol-3-phosphate acyltransferase: D5400_20970.
* UDP-glucose => UDP-6-sulfoquinovose. UDP-glucose + Sulfite <=> UDP-6-sulfoquinovose + H2O (R05775, EC 3.13.1.1). Catalysed by UDP-sulfoquinovose synthase: D5400_19275.
* Glycerol => sn-Glycerol 3-phosphate. ATP + Glycerol <=> ADP + sn-Glycerol 3-phosphate (R00847, EC 2.7.1.30). Catalysed by glycerol kinase: glpK (D5400_07385).
* Acyl phosphate + sn-Glycerol 3-phosphate => 1-Acyl-sn-glycerol 3-phosphate. Acyl phosphate + sn-Glycerol 3-phosphate <=> 1-Acyl-sn-glycerol 3-phosphate + Orthophosphate (R12241, EC 2.3.1.275). Catalysed by acyl phosphate:glycerol-3-phosphate acyltransferase: plsY (D5400_14420).
* 1,2-Diacyl-sn-glycerol => Phosphatidate. ATP + 1,2-Diacyl-sn-glycerol <=> ADP + Phosphatidate (R02240, EC 2.7.1.107). Catalysed by diacylglycerol kinase (ATP): D5400_10900.
* Glycerone => Glycerone phosphate. Phosphoenolpyruvate + Glycerone <=> Pyruvate + Glycerone phosphate (R01012, EC 2.7.1.121). Catalysed by phosphoenolpyruvate---glycerone phosphotransferase subunit DhaK: dhaK (D5400_18355); phosphoenolpyruvate---glycerone phosphotransferase subunit DhaL: D5400_18350.
* D-Glyceraldehyde <=> D-Glycerate. D-Glyceraldehyde + NAD+ + H2O <=> D-Glycerate + NADH + H+ (R01752, EC 1.2.1.3). Catalysed by aldehyde dehydrogenase (NAD+): D5400_06935, D5400_10060.
* D-Glycerate => 2-Phospho-D-glycerate. D-Glycerate + ATP <=> 2-Phospho-D-glycerate + ADP (R08572, EC 2.7.1.165). Catalysed by glycerate 2-kinase: D5400_18855.
* Acyl-[acyl-carrier protein] => Acyl phosphate. Acyl-[acyl-carrier protein] + Orthophosphate <=> Acyl phosphate + Acyl-carrier protein (R12240, EC 2.3.1.274). Catalysed by phosphate acyltransferase: plsX (D5400_14955).
